N-acetylneuraminate degradation in Lactococcus allomyrinae

Class: Amino-sugar metabolism. Proteins placed by automatic annotation (unreviewed entries).

Sub-pathway: D-fructose 6-phosphate from N-acetylneuraminate
Step 5 of 5: glucosamine-6-phosphate deaminase (EC 3.5.99.6). Genes: nagB (D7I46_05725, A0A387BEF0)
  alpha-D-glucosamine 6-phosphate + H2O = beta-D-fructose 6-phosphate + NH4(+) [RHEA:12172]
